Benzoate degradation - Pseudobacillus badius
KEGG pathway bbad00362
Organism: Pseudobacillus badius (Prokaryotes > Bacteria > Bacilli > Pseudobacillus)
Projected from a reference pathway through KEGG orthologs, so not all of it need apply to this organism.
Class: Metabolism > Xenobiotics biodegradation and metabolism

## Catechol ortho-cleavage, catechol => 3-oxoadipate (module M00568, partly present)
Step 1: Catechol => cis,cis-Muconate. Catechol + Oxygen <=> cis,cis-Muconate (R00817, EC 1.13.11.1). Catalysed by catechol 1,2-dioxygenase: K7T73_04815.
Step 2: cis,cis-Muconate <=> (S)-5-Oxo-2,5-dihydrofuran-2-acetate (R06989, EC 5.5.1.1). Catalysed by muconate cycloisomerase: K7T73_04840.
Step 3: (S)-5-Oxo-2,5-dihydrofuran-2-acetate <=> 2-Oxo-2,3-dihydrofuran-5-acetate. Reaction R06990. No gene is listed for this step.
Step 4: 2-Oxo-2,3-dihydrofuran-5-acetate => 3-Oxoadipate. Reaction R02991. No gene is listed for this step.

## Further reactions
* 2-Hydroxymuconate <=> gamma-Oxalocrotonate (R03966, EC 5.3.2.6). Catalysed by 4-oxalocrotonate tautomerase: K7T73_18975.
* 3-Oxoadipyl-CoA => Succinyl-CoA + Acetyl-CoA. Succinyl-CoA + Acetyl-CoA <=> CoA + 3-Oxoadipyl-CoA (R00829, EC 2.3.1.16). Catalysed by acetyl-CoA acyltransferase: K7T73_07780, K7T73_16215.
* 3-Hydroxypimeloyl-CoA => 3-Oxopimeloyl-CoA. 3-Hydroxypimeloyl-CoA + NAD+ <=> 3-Oxopimeloyl-CoA + NADH + H+ (R05305, EC 1.1.1.35). Catalysed by 3-hydroxyacyl-CoA dehydrogenase: K7T73_16220.
* 3-Oxopimeloyl-CoA => Glutaryl-CoA. 3-Oxopimeloyl-CoA + CoA <=> Glutaryl-CoA + Acetyl-CoA (R05586, EC 2.3.1.16). Catalysed by acetyl-CoA acyltransferase: K7T73_07780, K7T73_16215.
* Crotonoyl-CoA => (S)-3-Hydroxybutanoyl-CoA. (S)-3-Hydroxybutanoyl-CoA <=> Crotonoyl-CoA + H2O (R03026, EC 4.2.1.17). Catalysed by enoyl-CoA hydratase: K7T73_17850; enoyl-CoA hydratase: K7T73_14270.
* (S)-3-Hydroxybutanoyl-CoA => Acetoacetyl-CoA. (S)-3-Hydroxybutanoyl-CoA + NADP+ <=> Acetoacetyl-CoA + NADPH + H+ (R01976, EC 1.1.1.157). Catalysed by 3-hydroxybutyryl-CoA dehydrogenase: K7T73_17835, K7T73_18915.
* Acetoacetyl-CoA => Acetyl-CoA. 2 Acetyl-CoA <=> CoA + Acetoacetyl-CoA (R00238, EC 2.3.1.16, 2.3.1.9). Catalysed by acetyl-CoA C-acetyltransferase: K7T73_14400, K7T73_14580, K7T73_18920; acetyl-CoA acyltransferase: K7T73_07780, K7T73_16215.
